Molybdopterin biosynthesis in Paenibacillus larvae subsp. larvae DSM 25430

Class: Cofactor biosynthesis. Proteins placed by automatic annotation (unreviewed entries).

Member: molybdopterin molybdotransferase (EC 2.10.1.1). Genes: ERIC2_c03620 (V9W3M0), moeA (ERIC2_c40620, V9W9K6)
  adenylyl-molybdopterin + molybdate = Mo-molybdopterin + AMP + H(+) [RHEA:35047]
Member: GTP 3',8-cyclase (EC 4.1.99.22). Genes: moaA1 (ERIC2_c30700, V9WAV9), moaA2 (ERIC2_c40630, V9WF21)
  GTP + AH2 + S-adenosyl-L-methionine = (8S)-3',8-cyclo-7,8-dihydroguanosine 5'-triphosphate + 5'-deoxyadenosine + L-methionine + A + H(+) [RHEA:49576]
Member: cyclic pyranopterin monophosphate synthase (EC 4.6.1.17). Genes: moaC (ERIC2_c03600, V9W285)
  (8S)-3',8-cyclo-7,8-dihydroguanosine 5'-triphosphate = cyclic pyranopterin phosphate + diphosphate [RHEA:49580]
Other members. Genes: mog (ERIC2_c03610, V9W2N9)
